Agmatine biosynthesis in Syntrophotalea carbinolica DSM 2380

Class: Amine and polyamine biosynthesis. Proteins placed by automatic annotation (unreviewed entries).

Sub-pathway: agmatine from L-arginine
Step 1 of 1: arginine decarboxylase (EC 4.1.1.19). Genes: speA (Pcar_2097, Q3A2S0)
  L-arginine + H(+) = agmatine + CO2 [RHEA:17641]
